Tetrahydrofolate interconversion in Bugula neritina

Class: One-carbon metabolism. Proteins placed by automatic annotation (unreviewed entries).

Member: glycine hydroxymethyltransferase (EC 2.1.2.1). Genes: EB796_015352 (A0A7J7JJW6), EB796_012710 (A0A7J7JRI0)
  (6R)-5,10-methylene-5,6,7,8-tetrahydrofolate + glycine + H2O = (6S)-5,6,7,8-tetrahydrofolate + L-serine [RHEA:15481]
Member: methenyltetrahydrofolate cyclohydrolase (EC 3.5.4.9); formate--tetrahydrofolate ligase (EC 6.3.4.3). Genes: EB796_002090 (A0A7J7KN88)
  (6R)-5,10-methenyltetrahydrofolate + H2O = (6R)-10-formyltetrahydrofolate + H(+) [RHEA:23700]
  (6S)-5,6,7,8-tetrahydrofolate + formate + ATP = (6R)-10-formyltetrahydrofolate + ADP + phosphate [RHEA:20221]
Other members. Genes: EB796_024901 (A0A7J7IS71), EB796_024899 (A0A7J7ISC4)
